# Streptomycin biosynthesis - Methylobacterium radiodurans
KEGG pathway meti00521
Organism: Methylobacterium radiodurans (Prokaryotes > Bacteria > Alphaproteobacteria > Methylobacterium)
The steps and any description are KEGG's general ones. This genome's genes are matched to them by orthology.
Class: Metabolism > Biosynthesis of other secondary metabolites

Streptomycin is an aminocyclitol-aminoglycoside antibiotic produced by Streptomyces griseus. Streptomycin consists of aminocyclitol (streptidine), 6-deoxyhexose (streptose), and N-methyl-L-glucosamine moieties, which are formed by independent biosynthetic pathways. All of the moieties are derived from D-glucose. The streptidine moiety is synthesized via myo-inositol, which is then oxidized at C-1 and transaminated to give scyllo-inosamine. After phosphorylation, the compound is transamidinated by arginine. The same procedure is repeated at the C-3 position. The streptose moiety is made from D-glucose via a dTDP-glucose pathway. The exact biosynthetic route for the N-methyl-L-glucosamine moiety is unknown, though the biosynthetic gene cluster have been proposed.

dTDP-L-Rha biosynthesis, Glc-1P => dTDP-L-Rha (module M00793, complete in this genome)
Step 1: D-Glucose 1-phosphate => dTDP-glucose. dTTP + D-Glucose 1-phosphate <=> Diphosphate + dTDP-glucose (R02328, EC 2.7.7.24). Catalysed by glucose-1-phosphate thymidylyltransferase: rfbA (DK427_10550).
Step 2: dTDP-glucose => dTDP-4-oxo-6-deoxy-D-glucose. dTDP-glucose <=> dTDP-4-oxo-6-deoxy-D-glucose + H2O (R06513, EC 4.2.1.46). Catalysed by dTDP-glucose 4,6-dehydratase: rfbB (DK427_10540).
Step 3: dTDP-4-oxo-6-deoxy-D-glucose <=> dTDP-4-dehydro-beta-L-rhamnose (R06514, EC 5.1.3.13). Catalysed by dTDP-4-dehydrorhamnose 3,5-epimerase: DK427_00595, rfbC (DK427_10535).
Step 4: dTDP-4-dehydro-beta-L-rhamnose => dTDP-L-rhamnose. dTDP-L-rhamnose + NADP+ <=> dTDP-4-dehydro-beta-L-rhamnose + NADPH + H+ (R02777, EC 1.1.1.133). Catalysed by dTDP-4-dehydrorhamnose reductase: DK427_16660, rfbD (DK427_10545).

Further reactions
* D-Glucose 1-phosphate <=> D-Glucose 6-phosphate (R08639, EC 5.4.2.2). Catalysed by phosphoglucomutase: DK427_02605.
* D-Glucose 6-phosphate <=> 1D-myo-Inositol 3-phosphate (R07324, EC 5.5.1.4). Catalysed by myo-inositol-1-phosphate synthase: DK427_16335, DK427_15015.
* 1D-myo-Inositol 3-phosphate => myo-Inositol. 1D-myo-Inositol 3-phosphate + H2O <=> myo-Inositol + Orthophosphate (R01187, EC 3.1.3.25). Catalysed by myo-inositol-1(or 4)-monophosphatase: DK427_07240, DK427_02240.
* D-Glucose => D-Glucose 6-phosphate. ATP + D-Glucose <=> ADP + D-Glucose 6-phosphate (R00299, EC 2.7.1.2). Catalysed by glucokinase: DK427_21450.

Modules complete in this genome
* dTDP-L-Rha biosynthesis, Glc-1P => dTDP-L-Rha (M00793)
